Organism: Thomasclavelia ramosa DSM 1402. Proteins placed by automatic annotation (unreviewed entries).

Member: glucose-1-phosphate adenylyltransferase (EC 2.7.7.27). Genes: glgC (CLORAM_01542, B0N4J1)
  alpha-D-glucose 1-phosphate + ATP + H(+) = ADP-alpha-D-glucose + diphosphate [RHEA:12120]
Member: starch synthase (EC 2.4.1.21). Genes: glgA (CLORAM_01544, B0N4J3)
  [(1->4)-alpha-D-glucosyl](n) + ADP-alpha-D-glucose = [(1->4)-alpha-D-glucosyl](n+1) + ADP + H(+) [RHEA:18189]
Other members. Genes: glgB (CLORAM_01093, B0N3S5)

Pathway: glycogen biosynthesis (glycan biosynthesis) in Thomasclavelia ramosa DSM 1402.
